Other types of O-glycan biosynthesis - Actinomyces slackii
KEGG pathway asla00514
Organism: Actinomyces slackii (Prokaryotes > Bacteria > Actinomycetota > Actinomyces)
The steps and any description are KEGG's general ones. This genome's genes are matched to them by orthology.
Class: Metabolism > Glycan biosynthesis and metabolism

O-linked glycosylation is the attachment of monosaccharides to the hydroxyl groups of amino acids, mostly serine and threonine, and is found in eukaryotes, archaea and bacteria. O-glycans exhibit diverse types of modifications where the innermost monosaccharide is N-acetylgalactosamine (map00512), mannose in mammals (map00515), and others (this map) including N-acetylglucosamine, fucose, glucose, galactose, mannose in yeast and arabinose in plants.

Reactions:
  Dolichyl phosphate D-mannose + [Protein]-L-serine <=> Dolichyl phosphate + G13027 (R07620, EC 2.4.1.109). Catalysed by dolichyl-phosphate-mannose-protein mannosyltransferase: NCTC11923_00292.
